Glycerol degradation via glycerol kinase pathway in Lachancea nothofagi CBS 11611

Class: Polyol metabolism. Proteins placed by automatic annotation (unreviewed entries).

Other members. Genes: LANO_0F09406G (A0A1G4K9Y9)
